A KEGG organism pathway
Organism: Heyndrickxia coagulans 2-6 (Prokaryotes > Bacteria > Bacilli > Heyndrickxia)
Genes are placed on KEGG's reference pathway by orthology. The organism may not use every step.

Interactions and regulation (reference wiring, genes placed by orthology):
- Oxygen activates BCO26_0527 [ciaH].
- BCO26_2432 [luxS] is linked to R-THMF (relation type not given).
- BCO26_2821 [spo0F] activates BCO26_1646 [spo0A] by phosphorylation.
- BCO26_1848 [spo0B] activates BCO26_1646 [spo0A] by phosphorylation.

Genes:
- BCO26_2432: quorum-sensing autoinducer 2 (AI-2), LuxS [K07173; EC 4.4.1.21]
- BCO26_1228: RNA chaperone Hfq [K03666]
- BCO26_2349: anthranilate synthase component I [K01657; EC 4.1.3.27]
- BCO26_2348: glutamine amidotransferase of anthranilate synthase [K01658; EC 4.1.3.27]
- BCO26_0363: hypothetical protein [K20276]
- BCO26_0789: AMP-dependent synthetase and ligase [K01897; EC 6.2.1.3]
- BCO26_1418: AMP-dependent synthetase and ligase [K01897; EC 6.2.1.3]
- BCO26_1923: AMP-dependent synthetase and ligase [K01897; EC 6.2.1.3]
- BCO26_2960: riboflavin biosynthesis protein RibD [K11752; EC 3.5.4.26, 1.1.1.193]
- BCO26_0527: histidine kinase [K14982; EC 2.7.13.3]
- BCO26_0827: extracellular solute-binding protein family 5 [K15580]
- BCO26_0828: binding-protein-dependent transport systems inner membrane component [K15581]
- oppC (BCO26_0829): binding-protein-dependent transport systems inner membrane component [K15582]
- BCO26_0830: oligopeptide/dipeptide ABC transporter, ATPase subunit [K15583]
- BCO26_0831: ABC transporter related protein [K10823]
- BCO26_0823: extracellular solute-binding protein family 5 [K02035]
- BCO26_0821: binding-protein-dependent transport systems inner membrane component [K02033]
- BCO26_0822: binding-protein-dependent transport systems inner membrane component [K02034]
- BCO26_0819: oligopeptide/dipeptide ABC transporter, ATPase subunit [K02031]
- BCO26_0820: ABC transporter related protein [K02032]
- BCO26_2253: oligopeptide/dipeptide ABC transporter, ATPase subunit [K02032]
- BCO26_1279: 60 kDa inner membrane insertion protein [K03217]
- BCO26_2973: 60 kDa inner membrane insertion protein [K03217]
- BCO26_0334: ComK family protein [K02250]
- BCO26_1830: protein-export membrane protein SecD [K12257]
- secG (BCO26_2234): preprotein translocase, SecG subunit [K03075]
- secY (BCO26_0138): preprotein translocase, SecY subunit [K03076]
- BCO26_1835: preprotein translocase, YajC subunit [K03210]
- BCO26_0671: preprotein translocase, SecA subunit [K03070; EC 7.4.2.8]
- BCO26_1103: signal recognition particle-docking protein FtsY [K03110]
- BCO26_1105: signal recognition particle protein [K03106; EC 3.6.5.4]
- degU (BCO26_0646): two component transcriptional regulator, LuxR family [K07692]
- BCO26_2821: response regulator receiver protein [K02490]
- BCO26_1848: signal transduction histidine kinase regulating citrate/malate metabolism [K06375; EC 2.7.-.-]
- BCO26_1646: sporulation transcriptional activator Spo0A [K07699]

Name of this pathway: Quorum sensing - Heyndrickxia coagulans 2-6
KEGG pathway bck02024
Class: Cellular Processes > Cellular community - prokaryotes

Quorum sensing (QS) is a regulatory system that allows bacteria to share information about cell density and adjust gene expression accordingly. All QS bacteria produce and release chemical signal molecules called autoinducers (AIs) that increase in concentration as a function of cell density. The most commonly studied AIs belong to one of the following three categories: acylated homoserine lactones, also referred to as AI-1, used by Gram-negative bacteria; peptide signals, used by Gram-positive bacteria; and AI-2, used by both Gram-negative and Gram-positive bacteria. QS can be divided into at least 4 steps: production of AIs by the bacterial cell; release of AIs, either actively or passively, into the surrounding environment; recognition of AIs by specific receptors; and leading to changes in gene regulation once they exceed a threshold concentration. The processes controlled by QS include virulence, competence, conjugation, antibiotic production, motility, sporulation, and biofilm formation.
